Pathway: Valine, leucine and isoleucine degradation - Citrobacter youngae
KEGG pathway cyo00280
Organism: Citrobacter youngae (Prokaryotes > Bacteria > Enterobacteria > Citrobacter)
The steps and any description are KEGG's general ones. This genome's genes are matched to them by orthology.
Class: Metabolism > Amino acid metabolism

## Reactions
L-Leucine <=> 4-Methyl-2-oxopentanoate. L-Leucine + 2-Oxoglutarate <=> 4-Methyl-2-oxopentanoate + L-Glutamate (R01090, EC 2.6.1.42). Catalysed by branched-chain amino acid aminotransferase: CD187_23900.
Enzyme N6-(dihydrolipoyl)lysine => Enzyme N6-(lipoyl)lysine. Enzyme N6-(dihydrolipoyl)lysine + NAD+ <=> Enzyme N6-(lipoyl)lysine + NADH + H+ (R07618, EC 1.8.1.4). Catalysed by dihydrolipoyl dehydrogenase: lpdA (CD187_19940).
(R)-Methylmalonyl-CoA <=> Succinyl-CoA (R00833, EC 5.4.99.2). Catalysed by methylmalonyl-CoA mutase: CD187_04205.
2-Methylbut-2-enoyl-CoA => (2S,3S)-3-Hydroxy-2-methylbutanoyl-CoA. (2S,3S)-3-Hydroxy-2-methylbutanoyl-CoA <=> 2-Methylbut-2-enoyl-CoA + H2O (R04204, EC 4.2.1.17). Catalysed by enoyl-CoA hydratase: CD187_14250; 3-hydroxyacyl-CoA dehydrogenase / enoyl-CoA hydratase / 3-hydroxybutyryl-CoA epimerase: fadJ (CD187_07470); 3-hydroxyacyl-CoA dehydrogenase / enoyl-CoA hydratase / 3-hydroxybutyryl-CoA epimerase / enoyl-CoA isomerase: fadB (CD187_23520).
(2S,3S)-3-Hydroxy-2-methylbutanoyl-CoA <=> 2-Methylacetoacetyl-CoA. (2S,3S)-3-Hydroxy-2-methylbutanoyl-CoA + NAD+ <=> 2-Methylacetoacetyl-CoA + NADH + H+ (R04203, EC 1.1.1.35). Catalysed by 3-hydroxyacyl-CoA dehydrogenase / enoyl-CoA hydratase / 3-hydroxybutyryl-CoA epimerase: fadJ; 3-hydroxyacyl-CoA dehydrogenase / enoyl-CoA hydratase / 3-hydroxybutyryl-CoA epimerase / enoyl-CoA isomerase: fadB.
2-Methylacetoacetyl-CoA => Propanoyl-CoA + Acetyl-CoA. Propanoyl-CoA + Acetyl-CoA <=> CoA + 2-Methylacetoacetyl-CoA (R00927, EC 2.3.1.16). Catalysed by acetyl-CoA acyltransferase: fadI (CD187_07465), fadA (CD187_23525).
Acetyl-CoA <=> Acetoacetyl-CoA. 2 Acetyl-CoA <=> CoA + Acetoacetyl-CoA (R00238, EC 2.3.1.16, 2.3.1.9). Catalysed by acetyl-CoA C-acetyltransferase: CD187_04610, CD187_11835; acetyl-CoA acyltransferase: fadI, fadA.
2-Methylprop-2-enoyl-CoA => (S)-3-Hydroxyisobutyryl-CoA. 2-Methylprop-2-enoyl-CoA + H2O <=> (S)-3-Hydroxyisobutyryl-CoA (R04224, EC 4.2.1.17). Catalysed by enoyl-CoA hydratase: CD187_14250; 3-hydroxyacyl-CoA dehydrogenase / enoyl-CoA hydratase / 3-hydroxybutyryl-CoA epimerase: fadJ; 3-hydroxyacyl-CoA dehydrogenase / enoyl-CoA hydratase / 3-hydroxybutyryl-CoA epimerase / enoyl-CoA isomerase: fadB.
3-Methylcrotonyl-CoA <=> 3-Hydroxyisovaleryl-CoA. 3-Hydroxyisovaleryl-CoA <=> 3-Methylcrotonyl-CoA + H2O (R04137, EC 4.2.1.17). Catalysed by enoyl-CoA hydratase: CD187_14250; 3-hydroxyacyl-CoA dehydrogenase / enoyl-CoA hydratase / 3-hydroxybutyryl-CoA epimerase: fadJ; 3-hydroxyacyl-CoA dehydrogenase / enoyl-CoA hydratase / 3-hydroxybutyryl-CoA epimerase / enoyl-CoA isomerase: fadB.
Acetoacetate <=> Acetoacetyl-CoA. Succinyl-CoA + Acetoacetate <=> Succinate + Acetoacetyl-CoA (R00410, EC 2.8.3.5). Catalysed by 3-oxoacid CoA-transferase subunit A: CD187_11845; 3-oxoacid CoA-transferase subunit B: CD187_11840.
L-Valine <=> 3-Methyl-2-oxobutanoic acid. L-Valine + 2-Oxoglutarate <=> 3-Methyl-2-oxobutanoic acid + L-Glutamate (R01214, EC 2.6.1.42). Catalysed by branched-chain amino acid aminotransferase: CD187_23900.
2-Methyl-3-oxopropanoate => Propanoyl-CoA. 2-Methyl-3-oxopropanoate + CoA + NAD+ <=> Propanoyl-CoA + CO2 + NADH + H+ (R00922, EC 1.2.1.27). Catalysed by malonate-semialdehyde dehydrogenase (acetylating) / methylmalonate-semialdehyde dehydrogenase: mmsA (CD187_05900).
L-Isoleucine <=> (S)-3-Methyl-2-oxopentanoic acid. L-Isoleucine + 2-Oxoglutarate <=> (S)-3-Methyl-2-oxopentanoic acid + L-Glutamate (R02199, EC 2.6.1.42). Catalysed by branched-chain amino acid aminotransferase: CD187_23900.
L-3-Aminoisobutanoate <=> (S)-Methylmalonate semialdehyde. L-3-Aminoisobutanoate + 2-Oxoglutarate <=> (S)-Methylmalonate semialdehyde + L-Glutamate (R04188, EC 2.6.1.22). Catalysed by 4-aminobutyrate aminotransferase / (S)-3-amino-2-methylpropionate transaminase / 5-aminovalerate transaminase: CD187_05670.
